Monobactam biosynthesis - Desertifilum tharense
KEGG pathway dtb00261
Organism: Desertifilum tharense (Prokaryotes > Bacteria > Cyanobacteriota > Desertifilum)
Projected from a reference pathway through KEGG orthologs, so not all of it need apply to this organism.
Only part of this genome's gene assignments is listed here.
Class: Metabolism > Biosynthesis of other secondary metabolites

Reactions
* Pyruvate + L-Aspartate 4-semialdehyde => (2S,4S)-4-Hydroxy-2,3,4,5-tetrahydrodipicolinate. L-Aspartate 4-semialdehyde + Pyruvate <=> (2S,4S)-4-Hydroxy-2,3,4,5-tetrahydrodipicolinate + H2O (R10147, EC 4.3.3.7). Catalysed by 4-hydroxy-tetrahydrodipicolinate synthase: dapA (BH720_026605).
* (2S,4S)-4-Hydroxy-2,3,4,5-tetrahydrodipicolinate => 2,3,4,5-Tetrahydrodipicolinate. 2,3,4,5-Tetrahydrodipicolinate + NAD+ + H2O <=> (2S,4S)-4-Hydroxy-2,3,4,5-tetrahydrodipicolinate + NADH + H+ (R04198, EC 1.17.1.8). Catalysed by 4-hydroxy-tetrahydrodipicolinate reductase: dapB (BH720_021775).
* (2S,4S)-4-Hydroxy-2,3,4,5-tetrahydrodipicolinate => 2,3,4,5-Tetrahydrodipicolinate. 2,3,4,5-Tetrahydrodipicolinate + NADP+ + H2O <=> (2S,4S)-4-Hydroxy-2,3,4,5-tetrahydrodipicolinate + NADPH + H+ (R04199, EC 1.17.1.8). Catalysed by 4-hydroxy-tetrahydrodipicolinate reductase: dapB.
